Heme biosynthesis in Altererythrobacter epoxidivorans CGMCC 1.7731

Genome GCF_001281485.1 (Alphaproteobacteria); 11 of 14 orthologous groups present.

- GlnS, Glutamyl-tRNA synthetase (COG0008; EC 6.1.1.17): AMC99_RS06005 (WP_061924123.1, 477 aa), AMC99_RS13435 (WP_061927324.1, 276 aa), AMC99_RS13715 (WP_061927437.1, 449 aa)
  tRNA(Glu) + L-glutamate + ATP = L-glutamyl-tRNA(Glu) + AMP + diphosphate
- HemB, Delta-aminolevulinic acid dehydratase (porphobilinogen synthase) (COG0113; EC 4.2.1.24): AMC99_RS12535 (WP_061927017.1, 331 aa)
  2 5-aminolevulinate = porphobilinogen + 2 H2O + H(+)
- HemC, Porphobilinogen deaminase (COG0181; EC 2.5.1.61): AMC99_RS03965 (WP_083440082.1, 314 aa)
  4 porphobilinogen + H2O = hydroxymethylbilane + 4 NH4(+)
- HemD, Uroporphyrinogen-III synthase (COG1587; EC 4.2.1.75): AMC99_RS03970 (WP_061923062.1, 225 aa)
  hydroxymethylbilane = uroporphyrinogen III + H2O
- HemE, Uroporphyrinogen-III decarboxylase (COG0407; EC 4.1.1.37): AMC99_RS12395 (WP_061926972.1, 338 aa)
  uroporphyrinogen III + 4 H(+) = coproporphyrinogen III + 4 CO2
- HemF, Coproporphyrinogen III oxidase, oxygen-dependent (COG0408; EC 1.3.3.3): AMC99_RS02200 (WP_061922231.1, 285 aa)
  coproporphyrinogen III + O2 + 2 H(+) = protoporphyrinogen IX + 2 CO2 + 2 H2O
- HemN, Coproporphyrinogen III oxidase, SAM-dependent (COG0635; EC 1.3.98.3): AMC99_RS01710 (WP_061921977.1, 437 aa), AMC99_RS05570 (WP_061923899.1, 383 aa)
  coproporphyrinogen III + 2 S-adenosyl-L-methionine = protoporphyrinogen IX + 2 5'-deoxyadenosine + 2 L-methionine + 2 CO2
- HemY, Protoporphyrinogen IX oxidase (COG1232; EC 1.3.3.4): AMC99_RS11840 (WP_061926799.1, 534 aa)
  protoporphyrinogen IX + 3 O2 = protoporphyrin IX + 3 H2O2
- HemJ, Protoporphyrinogen oxidase HemJ (COG1981; EC 1.3.99.-): AMC99_RS12400 (WP_061926974.1, 147 aa)
- HemH, Protoheme ferro-lyase (ferrochelatase) (COG0276; EC 4.99.1.1): AMC99_RS10910 (WP_061926477.1, 340 aa)
- CysG2, Siroheme synthase (precorrin-2 oxidase/ferrochelatase domain) (COG1648; EC 1.3.1.76): AMC99_RS08780 (WP_061925578.1, 265 aa)
  precorrin-2 + NAD(+) = sirohydrochlorin + NADH + 2 H(+)
Not found in this genome: HemA (COG0373), HemL (COG0001), FldA (COG0716)
